EMBL GEMs Prochlorococcus marinus str MIT 9211 MIT9211: Transport
Organism: Prochlorococcus marinus str MIT 9211 MIT9211
24 reactions and 5 genes.
The model file names no subsystems; reactions are grouped by the subsystem or pathway that their identifiers have in BiGG, VMH, KEGG or MetaCyc, so a group may be only a fragment of its pathway.

1. 5 Methylthio D ribose transport inout via proton symport (5MTRt2)
   5-Methylthio-D-ribose [extracellular space] + H+ [extracellular space] <=> 5-Methylthio-D-ribose [cytosol] + H+ [cytosol]

2. AMP transport inout via proton symport (AMPt6)
   AMP [extracellular space] + H+ [extracellular space] <=> AMP [cytosol] + H+ [cytosol]

3. Citrulline reversible transport via proton symport (CITRt2r)
   H+ [extracellular space] + L-Citrulline [extracellular space] <=> L-Citrulline [cytosol] + H+ [cytosol]

4. D-alanine transport via proton symport (DALAt2r)
   D-Alanine [extracellular space] + H+ [extracellular space] <=> D-Alanine [cytosol] + H+ [cytosol]
   Genes: WP_086934870.1

5. Dodecanoate transport via proton symport (DDCAt2pp)
   Dodecanoate (n-C12:0) [periplasm] + H+ [periplasm] => Dodecanoate (n-C12:0) [cytosol] + H+ [cytosol]

6. D-serine transport via proton symport (DSERt2)
   H+ [extracellular space] + D-Serine [extracellular space] <=> H+ [cytosol] + D-Serine [cytosol]
   Genes: WP_086934870.1

7. D-glucuronate transport via proton symport, reversible (GLCURt2r)
   D-Glucuronate [extracellular space] + H+ [extracellular space] <=> D-Glucuronate [cytosol] + H+ [cytosol]

8. Glycerol 3 phosphate transport in via proton symport (GLY3Pt2)
   Glycerol 3-phosphate [extracellular space] + H+ [extracellular space] => Glycerol 3-phosphate [cytosol] + H+ [cytosol]

9. Hexadecanoate transport via proton symport (HDCAt2pp)
   H+ [periplasm] + Hexadecanoate (n-C16:0) [periplasm] => H+ [cytosol] + Hexadecanoate (n-C16:0) [cytosol]
   Genes: WP_012196263.1

10. Magnesium transport via ABC system (MG2abc), EC 3.6.3.2
   ATP [cytosol] + H2O [cytosol] + Magnesium [extracellular space] => ADP [cytosol] + H+ [cytosol] + Magnesium [cytosol] + Phosphate [cytosol]

11. Ammonia ireversible transport (periplasm) (NH4tpp_1)
   H+ [periplasm] + Ammonium [periplasm] => H+ [cytosol] + Ammonium [cytosol]
   Genes: WP_012194846.1

12. O-antigen unit (O5) translocase (OAO5t3pp)
   H+ [periplasm] + Undecaprenyl diphosphate galactose-rhamnose-mannose-abequose-acetyl [cytosol] => H+ [cytosol] + Undecaprenyl diphosphate galactose-rhamnose-mannose-abequose-acetyl [periplasm]

13. O-antigen unit (O5) translocase (OAO5t3ex)
   Undecaprenyl diphosphate galactose-rhamnose-mannose-abequose-acetyl [periplasm] => Undecaprenyl diphosphate galactose-rhamnose-mannose-abequose-acetyl [extracellular space]

14. Octadecanoate transport via proton symport (OCDCAt2pp)
   H+ [periplasm] + Octadecanoate (n-C18:0) [periplasm] => H+ [cytosol] + Octadecanoate (n-C18:0) [cytosol]

15. Octadecenoate transport via proton symport (OCDCEAt2pp)
   H+ [periplasm] + Octadecenoate (n-C18:1) [periplasm] => H+ [cytosol] + Octadecenoate (n-C18:1) [cytosol]

16. Phosphate transport via ABC system (PIabc), EC 3.6.3.27
   ATP [cytosol] + H2O [cytosol] + Phosphate [extracellular space] => ADP [cytosol] + H+ [cytosol] + 2 Phosphate [cytosol]
   Genes: WP_012195416.1

17. Sulfate transport in via proton symport (SO4t2)
   H+ [extracellular space] + Sulfate [extracellular space] => H+ [cytosol] + Sulfate [cytosol]
   Genes: WP_012195308.1

18. Sulfur diffusion (St)
   Sulfur [extracellular space] <=> Sulfur [cytosol]
   Genes: none (spontaneous)

19. Trehalose  transport via ABC system (TREabc)
   ATP [cytosol] + H2O [cytosol] + Trehalose [extracellular space] => ADP [cytosol] + H+ [cytosol] + Phosphate [cytosol] + Trehalose [cytosol]

20. Tetradecanoate transport via proton symport (TTDCAt2pp)
   H+ [periplasm] + Tetradecanoate (n-C14:0) [periplasm] => H+ [cytosol] + Tetradecanoate (n-C14:0) [cytosol]

21. Citrate transport in via Zn complex (CITt15)
   Citrate [extracellular space] + H+ [extracellular space] + Zinc [extracellular space] => Citrate [cytosol] + H+ [cytosol] + Zinc [cytosol]

22. Zinc transport out via antiport (ZN2t4)
   Zinc [cytosol] + H+ [extracellular space] + Potassium [extracellular space] => H+ [cytosol] + Potassium [cytosol] + Zinc [extracellular space]

23. Cobalt transport via ABC system (COabc)
   ATP [cytosol] + H2O [cytosol] + Co2+ [extracellular space] => ADP [cytosol] + Co2+ [cytosol] + H+ [cytosol] + Phosphate [cytosol]

24. Cobalt (Co+2) transport via diffusion (extracellular to cytoplasm) (COBALTt5)
   Co2+ [cytosol] <=> Co2+ [extracellular space]

Genes: WP_086934870.1, WP_012196263.1, WP_012194846.1, WP_012195416.1, WP_012195308.1